Organism: Aliigemmobacter aestuarii. Proteins placed by automatic annotation (unreviewed entries).

Other members. Genes: E7811_02730 (A0A4S3MTC2)

Pathway: osmoregulated periplasmic glucan (OPG) biosynthesis (glycan metabolism) in Aliigemmobacter aestuarii.
